L-cysteine biosynthesis in Pseudoalteromonas peptidolytica F12-50-A1

Class: Amino-acid biosynthesis. Proteins placed by automatic annotation (unreviewed entries).

Sub-pathway: L-cysteine from L-serine
Step 1 of 2: serine O-acetyltransferase (EC 2.3.1.30). Genes: cysE (PPEP_a0135, A0A8I0MTW4)
  L-serine + acetyl-CoA = O-acetyl-L-serine + CoA [RHEA:24560]
Step 2 of 2: cysteine synthase (EC 2.5.1.47). Genes: cysK (PPEP_a2730, A0A8I0MWK0)
  O-acetyl-L-serine + hydrogen sulfide = L-cysteine + acetate [RHEA:14829]
